# Carbon fixation in photosynthetic organisms - Candidatus Bipolaricaulis sibiricus
KEGG pathway bih00710
Organism: Candidatus Bipolaricaulis sibiricus (Prokaryotes > Bacteria > Bacteria incertae sedis > Bipolaricaulis)
Genes are placed on KEGG's reference pathway by orthology. The organism may not use every step.
Class: Metabolism > Energy metabolism

[Reductive pentose phosphate cycle (Calvin cycle) (module M00165, partly present)]
(1) CO2 + D-Ribulose 1,5-bisphosphate => 3-Phospho-D-glycerate. Reaction R00024. No gene is listed for this step.
(2) 3-Phospho-D-glycerate => 3-Phospho-D-glyceroyl phosphate. Reaction R01512. No gene is listed for this step.
(3) 3-Phospho-D-glyceroyl phosphate => D-Glyceraldehyde 3-phosphate. D-Glyceraldehyde 3-phosphate + Orthophosphate + NAD+ <=> 3-Phospho-D-glyceroyl phosphate + NADH + H+ (R01061, EC 1.2.1.12). Catalysed by glyceraldehyde 3-phosphate dehydrogenase (phosphorylating): BIP78_0935.
(4) D-Glyceraldehyde 3-phosphate <=> Glycerone phosphate (R01015, EC 5.3.1.1). Catalysed by triosephosphate isomerase (TIM): BIP78_1204.
(5) D-Glyceraldehyde 3-phosphate + Glycerone phosphate => D-Fructose 1,6-bisphosphate. D-Fructose 1,6-bisphosphate <=> Glycerone phosphate + D-Glyceraldehyde 3-phosphate (R01068, EC 4.1.2.13). Catalysed by fructose-bisphosphate aldolase, class II: BIP78_0946.
(6) D-Fructose 1,6-bisphosphate => D-Fructose 6-phosphate. D-Fructose 1,6-bisphosphate + H2O <=> D-Fructose 6-phosphate + Orthophosphate (R00762, EC 3.1.3.11). Catalysed by fructose-1,6-bisphosphatase II: BIP78_0323.
(7) D-Fructose 6-phosphate + D-Glyceraldehyde 3-phosphate <=> D-Erythrose 4-phosphate + D-Xylulose 5-phosphate (R01067, EC 2.2.1.1). Catalysed by transketolase: BIP78_1030.
(8) D-Erythrose 4-phosphate + Glycerone phosphate => Sedoheptulose 1,7-bisphosphate. Sedoheptulose 1,7-bisphosphate <=> Glycerone phosphate + D-Erythrose 4-phosphate (R01829, EC 4.1.2.13). Catalysed by fructose-bisphosphate aldolase, class II: BIP78_0946.
(9) From the product of step 7: D-Erythrose 4-phosphate + D-Fructose 6-phosphate => Sedoheptulose 7-phosphate + D-Glyceraldehyde 3-phosphate. Sedoheptulose 7-phosphate + D-Glyceraldehyde 3-phosphate <=> D-Erythrose 4-phosphate + D-Fructose 6-phosphate (R08575, EC 2.2.1.2). Catalysed by transaldolase: BIP78_0288.
(10) From the product of step 8: Sedoheptulose 1,7-bisphosphate => Sedoheptulose 7-phosphate. Reaction R01845. No gene is listed for this step.
(11) Sedoheptulose 7-phosphate + D-Glyceraldehyde 3-phosphate <=> D-Ribose 5-phosphate + D-Xylulose 5-phosphate (R01641, EC 2.2.1.1). Catalysed by transketolase: BIP78_1030.
(12) D-Ribose 5-phosphate <=> D-Ribulose 5-phosphate (R01056, EC 5.3.1.6). Catalysed by ribose 5-phosphate isomerase A: BIP78_1540.
(13) From the product of step 11: D-Xylulose 5-phosphate => D-Ribulose 5-phosphate. D-Ribulose 5-phosphate <=> D-Xylulose 5-phosphate (R01529, EC 5.1.3.1). Catalysed by ribulose-phosphate 3-epimerase: BIP78_1586.
(14) D-Ribulose 5-phosphate => D-Ribulose 1,5-bisphosphate. Reaction R01523. No gene is listed for this step.

[Further reactions]
* Pyruvate => Phosphoenolpyruvate. ATP + Pyruvate + Orthophosphate <=> AMP + Phosphoenolpyruvate + Diphosphate (R00206, EC 2.7.9.1). Catalysed by pyruvate, orthophosphate dikinase: BIP78_0956.
* Oxaloacetate => Phosphoenolpyruvate. ATP + Oxaloacetate <=> ADP + Phosphoenolpyruvate + CO2 (R00341, EC 4.1.1.49). Catalysed by phosphoenolpyruvate carboxykinase (ATP): BIP78_1463.
